Target: Rps15
Organism: Rattus norvegicus (translated from human by orthology)
Identifier: P62845
Protein name: Small ribosomal subunit protein uS19

Regulation collected from pathway and interaction resources:
A0A8I6G5P0 activates Rps15 [HINT, Wang; PMID 32680882, 33289941, 37802027]
Lrrk2 activates Rps15 [HINT, IntAct, PhosphoSite, SIGNOR, Sparser, iPTMnet; PMID 24725412, 26824392]
Signalling regulators without a cited paper, each activates Rps15: Eif1, Eif1-ps8, Eif1a, Eif1ax, Eif5, Eif5b, Eif6, Rps6kb1 [Wang]
Myc (Myc proto-oncogene protein) induces transcription of Rps15 [DoRothEA-A, HTRI, HTRIdb, RegNetwork, TRED, DoRothEA confidence A; PMID 12695333]
Transcription factors without a cited paper, each regulates transcription of Rps15: E2f4 [PAZAR, RegNetwork, TRED, DoRothEA confidence A]
Phosphorylation at Thr136 by Lrrk2 [PhosphoSite, SIGNOR, Sparser; PMID 24725412]
Binding partners, no direction known: Rpl11 [HINT, Wang; PMID 23636399, 31160784, 32268098, 32680882, 32687489, 35271311, 37992713]; Rps16 [HINT, Wang; PMID 32268098, 32680882, 32744497, 33961781, 35271311, 37020024, 37802027, 37992713]; Rps18 [HINT, Wang; PMID 23636399, 25901680, 25957688, 26155016, 27665925, 28723557, 28732596, 29143818, 29401259, 29875412, 31080011, 31160784, 32268098, 32680882, 32687489, 32744497, 32883864, 32908316, 32995777, 33009412, 33208940, 33289941, 33908345, 35489072, 35732735, 36259929, 36321656, 36951107, 37020024, 37733586, 37802027, 37992713, 38227611, 38287194, 38641729]; Rps18l5 [HINT, Wang; PMID 23636399, 25901680, 25957688, 26155016, 27665925, 28723557, 28732596, 29143818, 29401259, 29875412, 31080011, 31160784, 32268098, 32680882, 32687489, 32744497, 32883864, 32908316, 32995777, 33009412, 33208940, 33289941, 33908345, 35489072, 35732735, 36259929, 36321656, 36951107, 37020024, 37733586, 37802027, 37992713, 38227611, 38287194, 38641729]; Rps29 [HINT, Wang; PMID 26155016, 28732596, 29875412, 31160784, 32680882, 33009412, 33208940, 33289941, 33908345, 35489072, 36259929, 37020024, 37802027, 38227611, 38641729]